# development > unspecified;minor CHO metabolism > others;protein > synthesis > ribosome biogenesis > pre-rRNA processing and modifications > WD-repeat proteins

Organism: Chlamydomonas reinhardtii
Source: MapMan bin assignment (MapMan 3, JGI v5.5)

Genes assigned to this bin (1):
- CHLRE_08g364000v5 (uncharacterized protein)

Parent bin: development > unspecified;minor CHO metabolism > others;protein > synthesis > ribosome biogenesis > pre-rRNA processing and modifications
